# Protein modification > phosphorylation > TKL protein kinase superfamily > LRR-VIII protein kinase families

Organism: Trifolium pratense
Source: MapMan bin assignment (PLAZA 5.0)

Protein modification > phosphorylation > TKL protein kinase superfamily > LRR-VIII protein kinase families > protein kinase (LRR-VIII-1) (5):
- TPR.G24313
- TPR.G13902
- TPR.G11679
- TPR.G7538
- TPR.G6137

Protein modification > phosphorylation > TKL protein kinase superfamily > LRR-VIII protein kinase families > protein kinase (LRR-VIII-2) (12):
TPR.G12642, TPR.G13017, TPR.G13026, TPR.G13076, TPR.G13086, TPR.G13137, TPR.G13154, TPR.G13171, TPR.G16469, TPR.G24393, TPR.G36547, TPR.G6785

Identifier: 18.4.1.8
Parent bin: Protein modification > phosphorylation > TKL protein kinase superfamily
Child terms with annotated genes: Protein modification > phosphorylation > TKL protein kinase superfamily > LRR-VIII protein kinase families > protein kinase (LRR-VIII-1) (5); Protein modification > phosphorylation > TKL protein kinase superfamily > LRR-VIII protein kinase families > protein kinase (LRR-VIII-2) (12)
